Oxidative phosphorylation in Streptomyces malaysiensis

Class: Energy metabolism. Proteins placed by automatic annotation (unreviewed entries).

Member: cytochrome-c oxidase (EC 7.1.1.9). Genes: SMF913_12375 (A0A291SM56), SMF913_13467 (A0A291SPX2), SMF913_25857 (A0A291T4I1), SMF913_26525 (A0A2J7YSQ8), SMF913_12769 (A0A2J7Z8Z9)
  4 Fe(II)-[cytochrome c] + O2 + 8 H(+)(in) = 4 Fe(III)-[cytochrome c] + 2 H2O + 4 H(+)(out) [RHEA:11436]
